Pathway: beta-Alanine metabolism - Platalea leucorodia (Eurasian spoonbill)
KEGG pathway plec00410
Organism: Platalea leucorodia (Eurasian spoonbill) (Eukaryotes > Animals > Birds > Pelecaniformes)
Projected from a reference pathway through KEGG orthologs, so not all of it need apply to this organism.
Only part of this genome's gene assignments is listed here.
Class: Metabolism > Metabolism of other amino acids

[Reactions]
Propanoyl-CoA <=> Propenoyl-CoA. Propanoyl-CoA + Oxygen <=> Propenoyl-CoA + Hydrogen peroxide (R12356, EC 1.3.3.6). Catalysed by acyl-CoA oxidase: ACOX3 (309592410), ACOX1 (309597328).
Propenoyl-CoA <=> 3-Hydroxypropionyl-CoA. 3-Hydroxypropionyl-CoA <=> Propenoyl-CoA + H2O (R03045, EC 4.2.1.17). Catalysed by enoyl-CoA hydratase / 3-hydroxyacyl-CoA dehydrogenase / 3,2-trans-enoyl-CoA isomerase: EHHADH (309594219).
3-Hydroxypropionyl-CoA <=> 3-Hydroxypropanoate. 3-Hydroxypropanoate + CoA <=> 3-Hydroxypropionyl-CoA + H2O (R03158, EC 3.1.2.4). Catalysed by 3-hydroxyisobutyryl-CoA hydrolase: HIBCH (309591184).
Carnosine => beta-Alanine + L-Histidine. Carnosine + H2O <=> beta-Alanine + L-Histidine (R01166, EC 3.4.13.20). Catalysed by beta-Ala-His dipeptidase: CNDP1 (309595203).
beta-Alanyl-N(pi)-methyl-L-histidine => beta-Alanine. beta-Alanyl-N(pi)-methyl-L-histidine + H2O <=> beta-Alanine + N(pi)-Methyl-L-histidine (R03288, EC 3.4.13.20). Catalysed by beta-Ala-His dipeptidase: CNDP1.
3-Aminopropanal => beta-Alanine. 3-Aminopropanal + NAD+ + H2O <=> beta-Alanine + NADH + H+ (R00904, EC 1.2.1.3). Catalysed by aldehyde dehydrogenase (NAD+): ALDH3A2 (309598086); aldehyde dehydrogenase family 9 member A1: ALDH9A1 (309591433).
4-Aminobutyraldehyde => 4-Aminobutanoate. 4-Aminobutyraldehyde + NAD+ + H2O <=> 4-Aminobutanoate + NADH + H+ (R02549, EC 1.2.1.3). Catalysed by aldehyde dehydrogenase (NAD+): ALDH3A2; aldehyde dehydrogenase family 9 member A1: ALDH9A1.
